Lysine biosynthesis in Thermosinus carboxydivorans Nor1
Subsystem of EMBL GEMs Thermosinus carboxydivorans Nor1, a genome-scale metabolic model of Thermosinus carboxydivorans Nor1. It holds 3 reactions and 1 gene.
The model file names no subsystems; reactions are grouped by the subsystem or pathway that their identifiers have in BiGG, VMH, KEGG or MetaCyc, so a group may be only a fragment of its pathway.

1. L-2,3,4,5-tetrahydrodipicolinate N2-acetyltransferase, EC 2.3.1.89
   Acetyl-CoA + H2O + 2,3,4,5-Tetrahydrodipicolinate => CoA + N-Acetyl-L-2-amino-6-oxopimelate  (cytosol)

2. E N-acetyl-L,L-diaminopimelate aminotransferase, EC 2.6.1.-
   L-Glutamate + N-Acetyl-L-2-amino-6-oxopimelate <=> 2-Oxoglutarate + N6-Acetyl-LL-2,6-diaminoheptanedioate  (cytosol)
   Genes: WP_040683411.1

3. N-acetyl-L,L-diaminopimelate deacetylase, EC 3.5.1.47
   H2O + N6-Acetyl-LL-2,6-diaminoheptanedioate <=> LL-2,6-Diaminoheptanedioate + Acetate  (cytosol)